A KEGG organism pathway
Organism: Rothia terrae (Prokaryotes > Bacteria > Actinomycetota > Rothia)
Derived from the reference map by orthology, which does not show that the pathway is active here.

Reaction sequence 1
1. L-Aspartate => 4-Phospho-L-aspartate. ATP + L-Aspartate <=> ADP + 4-Phospho-L-aspartate (R00480, EC 2.7.2.4). Catalysed by aspartate kinase: IDM49_10180.
2. 4-Phospho-L-aspartate => L-Aspartate 4-semialdehyde. L-Aspartate 4-semialdehyde + Orthophosphate + NADP+ <=> 4-Phospho-L-aspartate + NADPH + H+ (R02291, EC 1.2.1.11). Catalysed by aspartate-semialdehyde dehydrogenase: asd (IDM49_02945).
3. L-Aspartate 4-semialdehyde => (2S,4S)-4-Hydroxy-2,3,4,5-tetrahydrodipicolinate. L-Aspartate 4-semialdehyde + Pyruvate <=> (2S,4S)-4-Hydroxy-2,3,4,5-tetrahydrodipicolinate + H2O (R10147, EC 4.3.3.7). Catalysed by 4-hydroxy-tetrahydrodipicolinate synthase: dapA (IDM49_08250).
4. (2S,4S)-4-Hydroxy-2,3,4,5-tetrahydrodipicolinate => 2,3,4,5-Tetrahydrodipicolinate. 2,3,4,5-Tetrahydrodipicolinate + NAD+ + H2O <=> (2S,4S)-4-Hydroxy-2,3,4,5-tetrahydrodipicolinate + NADH + H+ (R04198, EC 1.17.1.8). Catalysed by 4-hydroxy-tetrahydrodipicolinate reductase: IDM49_08260. Alternatively: 2,3,4,5-Tetrahydrodipicolinate + NADP+ + H2O <=> (2S,4S)-4-Hydroxy-2,3,4,5-tetrahydrodipicolinate + NADPH + H+ (R04199, EC 1.17.1.8). Catalysed by 4-hydroxy-tetrahydrodipicolinate reductase: IDM49_08260.
5. 2,3,4,5-Tetrahydrodipicolinate => N-Succinyl-2-L-amino-6-oxoheptanedioate. Succinyl-CoA + 2,3,4,5-Tetrahydrodipicolinate + H2O <=> CoA + N-Succinyl-2-L-amino-6-oxoheptanedioate (R04365, EC 2.3.1.117). Catalysed by 2,3,4,5-tetrahydropyridine-2,6-dicarboxylate N-succinyltransferase: dapD (IDM49_03985).
6. N-Succinyl-2-L-amino-6-oxoheptanedioate <=> N-Succinyl-LL-2,6-diaminoheptanedioate. N-Succinyl-LL-2,6-diaminoheptanedioate + 2-Oxoglutarate <=> N-Succinyl-2-L-amino-6-oxoheptanedioate + L-Glutamate (R04475, EC 2.6.1.17). Catalysed by acetylornithine/N-succinyldiaminopimelate aminotransferase: IDM49_08005; N-succinyldiaminopimelate aminotransferase: IDM49_05010.
7. N-Succinyl-LL-2,6-diaminoheptanedioate => LL-2,6-Diaminoheptanedioate. N-Succinyl-LL-2,6-diaminoheptanedioate + H2O <=> Succinate + LL-2,6-Diaminoheptanedioate (R02734, EC 3.5.1.18). Catalysed by succinyl-diaminopimelate desuccinylase: IDM49_03990.
8. LL-2,6-Diaminoheptanedioate <=> meso-2,6-Diaminoheptanedioate (R02735, EC 5.1.1.7). Catalysed by diaminopimelate epimerase: IDM49_08185.
9. meso-2,6-Diaminoheptanedioate => L-Lysine. meso-2,6-Diaminoheptanedioate <=> L-Lysine + CO2 (R00451, EC 4.1.1.20). Catalysed by diaminopimelate decarboxylase: IDM49_01440, lysA (IDM49_04575).

Further reactions
* meso-2,6-Diaminoheptanedioate => UDP-N-acetylmuramoyl-L-alanyl-gamma-D-glutamyl-meso-2,6-diaminopimelate. ATP + UDP-N-acetylmuramoyl-L-alanyl-D-glutamate + meso-2,6-Diaminoheptanedioate <=> ADP + Orthophosphate + UDP-N-acetylmuramoyl-L-alanyl-gamma-D-glutamyl-meso-2,6-diaminopimelate (R02788, EC 6.3.2.13). Catalysed by UDP-N-acetylmuramoyl-L-alanyl-D-glutamate--2,6-diaminopimelate ligase: IDM49_07560.
* UDP-N-acetylmuramoyl-L-alanyl-gamma-D-glutamyl-meso-2,6-diaminopimelate => UDP-N-acetylmuramoyl-L-alanyl-D-glutamyl-6-carboxy-L-lysyl-D-alanyl-D-alanine. ATP + UDP-N-acetylmuramoyl-L-alanyl-gamma-D-glutamyl-meso-2,6-diaminopimelate + D-Alanyl-D-alanine <=> ADP + Orthophosphate + UDP-N-acetylmuramoyl-L-alanyl-D-glutamyl-6-carboxy-L-lysyl-D-alanyl-D-alanine (R04617, EC 6.3.2.10). Catalysed by UDP-N-acetylmuramoyl-tripeptide--D-alanyl-D-alanine ligase: IDM49_07555.
* L-Homoserine <=> L-Aspartate 4-semialdehyde. L-Homoserine + NAD+ <=> L-Aspartate 4-semialdehyde + NADH + H+ (R01773, EC 1.1.1.3). Catalysed by homoserine dehydrogenase: IDM49_04580.
* L-Homoserine <=> L-Aspartate 4-semialdehyde. L-Homoserine + NADP+ <=> L-Aspartate 4-semialdehyde + NADPH + H+ (R01775, EC 1.1.1.3). Catalysed by homoserine dehydrogenase: IDM49_04580.

The pathway described above: Lysine biosynthesis - Rothia terrae
KEGG pathway rter00300
Class: Metabolism > Amino acid metabolism

Modules complete in this genome
* Lysine biosynthesis, succinyl-DAP pathway, aspartate => lysine (M00016)
